Nitrate reduction (assimilation) in Nocardiopsis sinuspersici

Class: Nitrogen metabolism. Proteins placed by automatic annotation (unreviewed entries).

Member: assimilatory sulfite reductase (ferredoxin) (EC 1.8.7.1). Genes: NOSIN_08455 (A0A1V3C0E2)
  hydrogen sulfide + 6 oxidized [2Fe-2S]-[ferredoxin] + 3 H2O = sulfite + 6 reduced [2Fe-2S]-[ferredoxin] + 7 H(+) [RHEA:23132]
